A KEGG organism pathway
Organism: Bos indicus (zebu cattle) (Eukaryotes > Animals > Mammals > Artiodactyla)
Genes are placed on KEGG's reference pathway by orthology. The organism may not use every step.

## Interactions and regulation (reference wiring, genes placed by orthology)
- Key: -> activation, -| inhibition, => induced expression, =| repressed expression, --- binding, -+- dissociation, ..> indirect effect, -/- lost interaction, ... state change.
- AGT -> AGTR1
- AGTR1 -> GNAQ/GNA11
- GNAQ/GNA11 -> PLCB3 group (PLCB3, PLCB2, PLCB1, PLCB4)
- PLCB3 group -> D-myo-Inositol 1,4,5-trisphosphate; Diacylglycerol
- PLCB3 group -| KCNK3/KCNK9 (indirect effect)
- D-myo-Inositol 1,4,5-trisphosphate -> ITPR1/ITPR2/ITPR3
- Diacylglycerol -> PRKCA group (PRKCA, PRKCB, PRKCG, PRKCE)
- PRKCA group ..> PRKD3/PRKD2/PRKD1 (phosphorylation)
- PRKD3/PRKD2/PRKD1 -> the complex of ATF1 + CREB1 group (CREB1, ATF2, ATF4, CREB3L4, CREB3L2, CREB3L3, CREB3, CREB3L1, CREB5, ATF6B) (phosphorylation)
- Calcium cation -> CALML4 group (CALML4, CALM1, CALM2, CALML6, CALM3, 109568081 [CALM], 109575003 [CALM])
- CALML4 group -> CAMK1D group (CAMK1D, CAMK1G, CAMK1, CAMK2G, CAMK2B, CAMK2D, CAMK2A)
- CAMK1D group -> the complex of ATF1 + CREB1 group (phosphorylation)
- NR4A2 => STAR
- NR4A1 => STAR
- CREB1 group => STAR
- POMC is linked to MC2R (relation type not given)
- MC2R -> 109567291 [GNAS]/109567292 [GNAS]
- 109567291 [GNAS]/109567292 [GNAS] -> ADCY1 group (ADCY1, ADCY2, ADCY3, ADCY4, ADCY5, ADCY6, ADCY7, ADCY8, ADCY9)
- ADCY1 group -> 3',5'-Cyclic AMP
- 3',5'-Cyclic AMP -> PRKACB/PRKACA
- PRKACB/PRKACA -> the complex of ATF1 + CREB1 group (phosphorylation)
- NPPA -> NPR1
- NPR1 -> 3',5'-Cyclic GMP
- 3',5'-Cyclic GMP -> PDE2A

## Genes
- STAR (109553478): steroidogenic acute regulatory protein, mitochondrial isoform X1 [K16931]
- CAMK2G (109553698): calcium/calmodulin-dependent protein kinase type II subunit gamma isoform X1 [K04515; EC 2.7.11.17]
- AGT (109553744): angiotensinogen [K09821]
- KCNJ5 (109554202): G protein-activated inward rectifier potassium channel 4 [K04999]
- PLCB3 (109554384): 1-phosphatidylinositol 4,5-bisphosphate phosphodiesterase beta-3 [K05858; EC 3.1.4.11]
- CREB3L4 (109554418): cyclic AMP-responsive element-binding protein 3-like protein 4 isoform X1 [K09048]
- DAGLA (109554533): sn1-specific diacylglycerol lipase alpha [K13806; EC 3.1.1.116]
- NPR1 (109554550): atrial natriuretic peptide receptor 1 [K12323; EC 4.6.1.2]
- CACNA1F (109554975): voltage-dependent L-type calcium channel subunit alpha-1F isoform X1 [K04853]
- ATP1B4 (109555144): protein ATP1B4 isoform X1 [K01540]
- ATP2B3 (109555546): plasma membrane calcium-transporting ATPase 3 [K05850; EC 7.2.2.10]
- ADCY5 (109555842): adenylate cyclase type 5 [K08045; EC 4.6.1.1]
- 109555859: 3 beta-hydroxysteroid dehydrogenase/Delta 5-->4-isomerase [K00070; EC 1.1.1.145, 5.3.3.1]
- ATP1A1 (109555876): sodium/potassium-transporting ATPase subunit alpha-1 [K01539; EC 7.2.2.13]
- PRKACB (109556827): LOW QUALITY PROTEIN: cAMP-dependent protein kinase catalytic subunit beta [K04345; EC 2.7.11.11]
- CREB5 (109557489): cyclic AMP-responsive element-binding protein 5 isoform X1 [K09047]
- ADCY1 (109557525): adenylate cyclase type 1 [K08041; EC 4.6.1.1]
- CAMK2B (109557541): calcium/calmodulin-dependent protein kinase type II subunit beta isoform X1 [K04515; EC 2.7.11.17]
- CREB3L2 (109557676): LOW QUALITY PROTEIN: cyclic AMP-responsive element-binding protein 3-like protein 2 [K09048]
- ITPR2 (109558547): inositol 1,4,5-trisphosphate receptor type 2 [K04959]
- CACNA1C (109558615): LOW QUALITY PROTEIN: voltage-dependent L-type calcium channel subunit alpha-1C [K04850]
- CACNA1I (109558631): voltage-dependent T-type calcium channel subunit alpha-1I [K04856]
- ATP2B1 (109558967): plasma membrane calcium-transporting ATPase 1 isoform X1 [K05850; EC 7.2.2.10]
- NR4A1 (109559075): nuclear receptor subfamily 4 group A member 1 isoform X1 [K04465]
- ATF1 (109559109): cyclic AMP-dependent transcription factor ATF-1 isoform X1 [K09053]
- ADCY6 (109559159): adenylate cyclase type 6 isoform X1 [K08046; EC 4.6.1.1]
- AGTR1 (109559421): type-1 angiotensin II receptor [K04166]
- ATP1B3 (109559642): sodium/potassium-transporting ATPase subunit beta-3 [K01540]
- ATF4 (109559832): cyclic AMP-dependent transcription factor ATF-4 [K04374]
- CAMK2D (109560236): calcium/calmodulin-dependent protein kinase type II subunit delta isoform X1 [K04515; EC 2.7.11.17]
- PRKACA (109561498): cAMP-dependent protein kinase catalytic subunit alpha [K04345; EC 2.7.11.11]
- LDLR (109561609): low-density lipoprotein receptor isoform X1 [K12473]
- CREB3L3 (109561750): cyclic AMP-responsive element-binding protein 3-like protein 3 isoform X1 [K09048]
- GNA11 (109561778): guanine nucleotide-binding protein subunit alpha-11 [K04635]
- CAMK2A (109562200): calcium/calmodulin-dependent protein kinase type II subunit alpha [K04515; EC 2.7.11.17]
- GNAQ (109562978): guanine nucleotide-binding protein G(q) subunit alpha [K04634]
- CREB3 (109563018): cyclic AMP-responsive element-binding protein 3 isoform X1 [K09048]
- ADCY4 (109564199): adenylate cyclase type 4 [K08044; EC 4.6.1.1]
- CALML4 (109564712): calmodulin-like protein 4 isoform X1 [K02183]
- PLCB2 (109564927): LOW QUALITY PROTEIN: 1-phosphatidylinositol 4,5-bisphosphate phosphodiesterase beta-2 [K05858; EC 3.1.4.11]
- CALM1 (109565417): calmodulin [K02183]
- KCNK3 (109565592): potassium channel subfamily K member 3 [K04914]
- PRKD3 (109565980): serine/threonine-protein kinase D3 [K06070; EC 2.7.11.13]
- PRKCE (109566044): protein kinase C epsilon type [K18050; EC 2.7.11.13]
- CALM2 (109566056): calmodulin [K02183]
- ATF2 (109566270): LOW QUALITY PROTEIN: cyclic AMP-dependent transcription factor ATF-2 [K04450]
- POMC (109566326): pro-opiomelanocortin [K05228]
- ADCY3 (109566330): adenylate cyclase type 3 [K08043; EC 4.6.1.1]
- 109567291: guanine nucleotide-binding protein G(s) subunit alpha isoforms XLas-like [K04632]
- 109567292: neuroendocrine secretory protein 55 [K04632]
- NR4A2 (109567528): nuclear receptor subfamily 4 group A member 2 isoform X1 [K08558]
- CAMK1D (109567581): calcium/calmodulin-dependent protein kinase type 1D [K08794; EC 2.7.11.17]
- PLCB1 (109567852): 1-phosphatidylinositol 4,5-bisphosphate phosphodiesterase beta-1 isoform X1 [K05858; EC 3.1.4.11]
- PLCB4 (109567854): 1-phosphatidylinositol 4,5-bisphosphate phosphodiesterase beta-4 isoform X1 [K05858; EC 3.1.4.11]
- 109568081: calmodulin-like [K02183]
- KCNK9 (109568182): potassium channel subfamily K member 9 [K04919]
- ADCY8 (109568647): adenylate cyclase type 8 isoform X1 [K08048; EC 4.6.1.1]
- PDE2A (109569677): cGMP-dependent 3',5'-cyclic phosphodiesterase isoform X1 [K18283; EC 3.1.4.17]
- CREB3L1 (109569868): cyclic AMP-responsive element-binding protein 3-like protein 1 [K09048]
- CREB1 (109570093): cyclic AMP-responsive element-binding protein 1 isoform X1 [K05870]
- NPPA (109570145): natriuretic peptides A [K12334]
- ATP1B1 (109570324): sodium/potassium-transporting ATPase subunit beta-1 [K01540]
- ATP2B4 (109570406): plasma membrane calcium-transporting ATPase 4 isoform X1 [K05850; EC 7.2.2.10]
- CALML6 (109570679): LOW QUALITY PROTEIN: calmodulin-like protein 6 [K02183]
- CAMK1G (109570799): calcium/calmodulin-dependent protein kinase type 1G [K08794; EC 2.7.11.17]
- ORAI1 (109571127): calcium release-activated calcium channel protein 1 isoform X1 [K16056]
- SCARB1 (109571356): scavenger receptor class B member 1 isoform X1 [K13885]
- ATP1A3 (109571737): LOW QUALITY PROTEIN: sodium/potassium-transporting ATPase subunit alpha-3 [K01539; EC 7.2.2.13]
- ADCY7 (109572478): adenylate cyclase type 7 isoform X1 [K08047; EC 4.6.1.1]
- CALM3 (109572535): calmodulin isoform X1 [K02183]
- PRKD2 (109572710): serine/threonine-protein kinase D2 [K06070; EC 2.7.11.13]
- LIPE (109572731): hormone-sensitive lipase isoform X1 [K07188; EC 3.1.1.79]
- PRKCG (109572998): protein kinase C gamma type [K19663; EC 2.7.11.13]
- PRKCA (109573366): protein kinase C alpha type [K02677; EC 2.7.11.13]
- CACNA1G (109574240): voltage-dependent T-type calcium channel subunit alpha-1G isoform X1 [K04854]
- ATP1B2 (109574423): sodium/potassium-transporting ATPase subunit beta-2 [K01540]
- ADCY2 (109574822): adenylate cyclase type 2 [K08042; EC 4.6.1.1]
- 109575003: calmodulin-alpha-like [K02183]
- PRKD1 (109575479): serine/threonine-protein kinase D1 isoform X1 [K06070; EC 2.7.11.13]
- CYP11A1 (109575664): cholesterol side-chain cleavage enzyme, mitochondrial [K00498; EC 1.14.15.6]
- ATP2B2 (109576121): plasma membrane calcium-transporting ATPase 2 isoform X1 [K05850; EC 7.2.2.10]
- ITPR1 (109576135): LOW QUALITY PROTEIN: inositol 1,4,5-trisphosphate receptor type 1 [K04958]
- CACNA1D (109576190): voltage-dependent L-type calcium channel subunit alpha-1D isoform X1 [K04851]
- CAMK1 (109576206): calcium/calmodulin-dependent protein kinase type 1 [K08794; EC 2.7.11.17]
- ITPR3 (109576552): inositol 1,4,5-trisphosphate receptor type 3 [K04960]
- ATF6B (109576848): cyclic AMP-dependent transcription factor ATF-6 beta isoform X1 [K09049]
- CYP21A2 (109576856): steroid 21-hydroxylase [K00513; EC 1.14.14.16]
- MC2R (109577760): adrenocorticotropic hormone receptor [K04200]
- CACNA1H (109578051): voltage-dependent T-type calcium channel subunit alpha-1H [K04855]
- DAGLB (109578363): sn1-specific diacylglycerol lipase beta [K13806; EC 3.1.1.116]
- ADCY9 (109578364): adenylate cyclase type 9 isoform X1 [K08049; EC 4.6.1.1]
- PRKCB (109578560): protein kinase C beta type isoform X1 [K19662; EC 2.7.11.13]
- ATP1A4 (109578704): sodium/potassium-transporting ATPase subunit alpha-4 [K01539; EC 7.2.2.13]
- 109578722: sodium/potassium-transporting ATPase subunit alpha-2 [K01539; EC 7.2.2.13]

## Compounds on the reference map, across all species
NAD+; NADH; NADPH; NADP+; AMP; Calcium cation; Diacylglycerol; Cholesterol; Arachidonate; Potassium cation; Progesterone; 3',5'-Cyclic AMP; 3',5'-Cyclic GMP; 18-Hydroxycorticosterone; D-myo-Inositol 1,4,5-trisphosphate; Sodium cation; Aldosterone; Pregnenolone; Corticosterone; 11-Deoxycorticosterone; 12(S)-HETE; 12(R)-HETE

This pathway is Aldosterone synthesis and secretion - Bos indicus (zebu cattle).
KEGG pathway biu04925
Class: Organismal Systems > Endocrine system

Aldosterone is a steroid hormone synthesized in and secreted from the outer layer of the adrenal cortex, the zona glomerulosa. Aldosterone plays an important role in the regulation of systemic blood pressure through the absorption of sodium and water. Angiotensin II (Ang II), potassium (K+) and adrenocorticotropin (ACTH) are the main extracellular stimuli which regulate aldosterone secretion. These physiological agonists all converge on two major intracellular signaling pathways: calcium (Ca2+) mobilization and an increase in cAMP production. The increase in cytosolic calcium levels activates calcium/calmodulin- dependent protein kinases (CaMK), and the increased cAMP levels stimulate the activity of cAMP-dependent protein kinase, or protein kinase A (PKA). The activated CaMK, and possibly PKA, activates transcription factors (NURR1 and NGF1B, CREB) to induce StAR and CYP11B2 expression, the early and late rate- limiting steps in aldosterone biosynthesis, respectively, thereby stimulating aldosterone secretion.

## Related pathways
- Steroid hormone biosynthesis; Arachidonic acid metabolism; Calcium signaling pathway; cGMP-PKG signaling pathway; cAMP signaling pathway; Renin-angiotensin system; Aldosterone-regulated sodium reabsorption
